Organism: Peronospora effusa. Proteins placed by automatic annotation (unreviewed entries).

Sub-pathway: myo-inositol from D-glucose 6-phosphate
Step 1 of 2: inositol-3-phosphate synthase (EC 5.5.1.4). Genes: DD238_004426 (A0A3M6VHE8)
  D-glucose 6-phosphate = 1D-myo-inositol 3-phosphate [RHEA:10716]

Pathway: myo-inositol biosynthesis (polyol metabolism) in Peronospora effusa.
